Organism: Methylocaldum marinum. Proteins placed by automatic annotation (unreviewed entries).

Sub-pathway: sulfite from sulfate
Step 1 of 3: sulfate adenylyltransferase (EC 2.7.7.4). Genes: cysD (sS8_1693, A0A250KPP8), cysN (sS8_1692, A0A250KV38)
  sulfate + ATP + H(+) = adenosine 5'-phosphosulfate + diphosphate [RHEA:18133]
Step 2 of 3: adenylyl-sulfate kinase (EC 2.7.1.25). Genes: cysC (sS8_2741, A0A250KT22)
  adenosine 5'-phosphosulfate + ATP = 3'-phosphoadenylyl sulfate + ADP + H(+) [RHEA:24152]

Sub-pathway: hydrogen sulfide from sulfite (NADPH route)
Step 1 of 1: assimilatory sulfite reductase (NADPH) (EC 1.8.1.2). Genes: sS8_2243 (A0A250KRB4), cysI (sS8_2242, A0A250KRL9)
  hydrogen sulfide + 3 NADP(+) + 3 H2O = sulfite + 3 NADPH + 4 H(+) [RHEA:13801]

Pathway: hydrogen sulfide biosynthesis (sulfur metabolism) in Methylocaldum marinum.
